# 24 > 3 > 9 > 2

Organism: Solanum tuberosum
Source: MapMan bin assignment (Mercator4 v7, UniTato)

Genes assigned to this bin (1):
- Soltu.DM.09G025670

Identifier: 24.3.9.2
Parent bin: 24 > 3 > 9
